Selenocysteinyl-tRNA(Sec) biosynthesis in Syntrophus gentianae

Class: Aminoacyl-tRNA biosynthesis. Proteins placed by automatic annotation (unreviewed entries).

Sub-pathway: L-seryl-tRNA(Sec) from L-serine and tRNA(Sec)
Step 1 of 1: serine--tRNA ligase (EC 6.1.1.11). Genes: serS (SAMN04489760_11270, A0A1H7XXN0)
  tRNA(Sec) + L-serine + ATP = L-seryl-tRNA(Sec) + AMP + diphosphate + H(+) [RHEA:42580]
  tRNA(Ser) + L-serine + ATP = L-seryl-tRNA(Ser) + AMP + diphosphate + H(+) [RHEA:12292]

Sub-pathway: selenocysteinyl-tRNA(Sec) from L-seryl-tRNA(Sec) (bacterial route)
Step 1 of 1: L-seryl-tRNA(Sec) selenium transferase (EC 2.9.1.1). Genes: selA (SAMN04489760_101167, A0A1H7UI07)
  L-seryl-tRNA(Sec) + selenophosphate + H(+) = L-selenocysteinyl-tRNA(Sec) + phosphate [RHEA:22728]
